# Tyrosine metabolism - Ensifer canadensis
KEGG pathway ecaa00350
Organism: Ensifer canadensis (Prokaryotes > Bacteria > Alphaproteobacteria > Ensifer)
The steps and any description are KEGG's general ones. This genome's genes are matched to them by orthology.
Class: Metabolism > Amino acid metabolism

Tyrosine degradation, tyrosine => homogentisate (module M00044, complete in this genome):
Step 1: L-Tyrosine <=> 3-(4-Hydroxyphenyl)pyruvate. L-Tyrosine + 2-Oxoglutarate <=> 3-(4-Hydroxyphenyl)pyruvate + L-Glutamate (R00734, EC 2.6.1.1, 2.6.1.57, 2.6.1.9). Catalysed by aspartate aminotransferase: J3R84_12020, J3R84_17410, J3R84_32795; histidinol-phosphate aminotransferase: J3R84_03840, hisC (J3R84_14245), hisC (J3R84_17315), hisC (J3R84_22570); aromatic-amino-acid transaminase: tatA (J3R84_19175).
Step 2: 3-(4-Hydroxyphenyl)pyruvate => Homogentisate. 3-(4-Hydroxyphenyl)pyruvate + Oxygen <=> Homogentisate + CO2 (R02521, EC 1.13.11.27). Catalysed by 4-hydroxyphenylpyruvate dioxygenase: hppD (J3R84_15850).
Step 3: Homogentisate => 4-Maleylacetoacetate. Homogentisate + Oxygen <=> 4-Maleylacetoacetate (R02519, EC 1.13.11.5). Catalysed by homogentisate 1,2-dioxygenase: hmgA (J3R84_15835).
Step 4: 4-Maleylacetoacetate <=> 4-Fumarylacetoacetate (R03181, EC 5.2.1.2). Catalysed by maleylacetoacetate isomerase: maiA (J3R84_15820).
Step 5: 4-Fumarylacetoacetate => Acetoacetate + Fumarate. Acetoacetate + Fumarate <=> 4-Fumarylacetoacetate + H2O (R01364, EC 3.7.1.2). Catalysed by fumarylacetoacetate (FAA) hydrolase: J3R84_15825.

Further reactions:
  2-Hydroxy-5-carboxymethylmuconate semialdehyde <=> 5-Carboxymethyl-2-hydroxymuconate. 2-Hydroxy-5-carboxymethylmuconate semialdehyde + NAD+ + H2O <=> 5-Carboxymethyl-2-hydroxymuconate + NADH + H+ (R04418, EC 1.2.1.60). Catalysed by 5-carboxymethyl-2-hydroxymuconic-semialdehyde dehydrogenase: hpaE (J3R84_27505).
  5-Carboxymethyl-2-hydroxymuconate <=> 5-Carboxy-2-oxohept-3-enedioate (R04379, EC 5.3.3.10). Catalysed by 5-carboxymethyl-2-hydroxymuconate isomerase: J3R84_27500.
  3,4-Dihydroxy-L-phenylalanine => Dopamine. 3,4-Dihydroxy-L-phenylalanine <=> Dopamine + CO2 (R02080, EC 4.1.1.28). Catalysed by aromatic-L-amino-acid/L-tryptophan decarboxylase: J3R84_27515.
  3,4-Dihydroxyphenylacetaldehyde => 3,4-Dihydroxyphenylacetate. 3,4-Dihydroxyphenylacetaldehyde + NAD+ + H2O <=> 3,4-Dihydroxyphenylacetate + NADH + H+ (R03300, EC 1.2.1.39). Catalysed by phenylacetaldehyde dehydrogenase: J3R84_35270.
  L-Tyrosine => Tyramine. L-Tyrosine <=> Tyramine + CO2 (R00736, EC 4.1.1.28). Catalysed by aromatic-L-amino-acid/L-tryptophan decarboxylase: J3R84_27515.
  4-Hydroxyphenylacetaldehyde <=> 4-Hydroxyphenylacetate. 4-Hydroxyphenylacetaldehyde + NAD+ + H2O <=> 4-Hydroxyphenylacetate + NADH + H+ (R02695, EC 1.2.1.39). Catalysed by phenylacetaldehyde dehydrogenase: J3R84_35270.
  3-Fumarylpyruvate => Pyruvate + Fumarate. 3-Fumarylpyruvate + H2O <=> Fumarate + Pyruvate (R01085, EC 3.7.1.20). Catalysed by fumarylpyruvate hydrolase: J3R84_08575.
  4-Hydroxyphenylacetate => 3,4-Dihydroxyphenylacetate. 4-Hydroxyphenylacetate + Oxygen + NADH + H+ <=> 3,4-Dihydroxyphenylacetate + NAD+ + H2O (R02698, EC 1.14.14.9). Catalysed by 4-hydroxyphenylacetate 3-monooxygenase: J3R84_27445.
  2-Hydroxyhepta-2,4-dienedioate => 2,4-Dihydroxyhept-2-enedioate. 2-Hydroxyhepta-2,4-dienedioate + H2O <=> 2,4-Dihydroxyhept-2-enedioate (R06897, EC 4.2.1.-). Catalysed by 2-oxo-hept-3-ene-1,7-dioate hydratase: hpaH (J3R84_25835), hpaH (J3R84_27525).
  2,4-Dihydroxyhept-2-enedioate => Succinate semialdehyde. Succinate semialdehyde + Pyruvate <=> 2,4-Dihydroxyhept-2-enedioate (R01647, EC 4.1.2.52). Catalysed by 4-hydroxy-2-oxoheptanedioate aldolase: hpaI (J3R84_17765), hpaI (J3R84_27530).
  Succinate semialdehyde => Succinate. Succinate semialdehyde + NAD+ + H2O <=> Succinate + NADH + H+ (R00713, EC 1.2.1.16). Catalysed by succinate-semialdehyde dehydrogenase / glutarate-semialdehyde dehydrogenase: gabD (J3R84_17760), J3R84_24790, J3R84_25300, J3R84_28815, J3R84_32190.
  Succinate semialdehyde => Succinate. Succinate semialdehyde + NADP+ + H2O <=> Succinate + NADPH + H+ (R00714, EC 1.2.1.16, 1.2.1.79). Catalysed by succinate-semialdehyde dehydrogenase / glutarate-semialdehyde dehydrogenase: gabD, J3R84_24790, J3R84_25300, J3R84_28815, J3R84_32190.
  2-Oxohept-3-enedioate => 2,4-Dihydroxyhept-2-enedioate. 2-Oxohept-3-enedioate + H2O <=> 2,4-Dihydroxyhept-2-enedioate (R04132, EC 4.2.1.-). Catalysed by 2-oxo-hept-3-ene-1,7-dioate hydratase: hpaH.
  3-Hydroxyphenylacetate => 3,4-Dihydroxyphenylacetate. 3-Hydroxyphenylacetate + Oxygen + NADH + H+ <=> 3,4-Dihydroxyphenylacetate + NAD+ + H2O (R03299, EC 1.14.14.9). Catalysed by 4-hydroxyphenylacetate 3-monooxygenase: J3R84_27445.
  3,4-Dihydroxyphenylethyleneglycol <=> 3,4-Dihydroxymandelaldehyde. 3,4-Dihydroxyphenylethyleneglycol + NAD+ <=> 3,4-Dihydroxymandelaldehyde + NADH + H+ (R04880, EC 1.1.1.1). Catalysed by alcohol dehydrogenase: J3R84_03295; S-(hydroxymethyl)glutathione dehydrogenase / alcohol dehydrogenase: J3R84_05635, J3R84_22545, J3R84_32480; alcohol dehydrogenase, propanol-preferring: adhP (J3R84_02045).

Modules complete in this genome:
  Tyrosine degradation, tyrosine => homogentisate (M00044)
